EMBL GEMs Acidocella facilis ATCC 35904: Glycerolipid metabolism
Organism: Acidocella facilis ATCC 35904
3 reactions and 5 genes.
The model file names no subsystems; reactions are grouped by the subsystem or pathway that their identifiers have in BiGG, VMH, KEGG or MetaCyc, so a group may be only a fragment of its pathway.

reaction | equation | compartment | EC | gene rule | PMID
Alcohol dehydrogenase  glycerol  NADP | D-Glyceraldehyde + H+ + NADPH => Glycerol + NADP+ | cytosol | 1.1.1.72 | WP_026440475.1 or WP_026440476.1 | -
Dihydroxyacetone kinase | ATP + Dihydroxyacetone => ADP + Dihydroxyacetone phosphate + H+ | cytosol | 2.7.1.29 | WP_026440479.1 | -
D-Glyceraldehyde dehydrogenase | D-Glyceraldehyde + H2O + NAD+ => (R)-Glycerate + 2 H+ + NADH | cytosol | 1.2.1.3 | WP_026438833.1 or WP_051622066.1 | -

Genes: WP_026440475.1, WP_026440476.1, WP_026440479.1, WP_026438833.1, WP_051622066.1